AGORA2 Klebsiella pneumoniae ERR2221116: Exchange and demand reactions
Organism: Klebsiella pneumoniae ERR2221116
1 reaction.

Boundary reactions, extracellular, both ways: mucolactone.